# RNA processing > RNA surveillance > exosome complex > EXO9 core complex > component RRP42

Organism: Selaginella moellendorffii
Source: MapMan bin assignment (PLAZA 5.0)

Genes assigned to this bin (1):
- SMO141G0199

Identifier: 16.4.1.1.3
Parent bin: RNA processing > RNA surveillance > exosome complex > EXO9 core complex
